Lipoprotein biosynthesis (diacylglyceryl transfer) in Nitrincola iocasae

Class: Protein modification. Proteins placed by automatic annotation (unreviewed entries).

Member: phosphatidylglycerol--prolipoprotein diacylglyceryl transferase (EC 2.5.1.145). Genes: lgt (F5I99_01085, A0A5J6L9A9)
  L-cysteinyl-[prolipoprotein] + a 1,2-diacyl-sn-glycero-3-phospho-(1'-sn-glycerol) = an S-1,2-diacyl-sn-glyceryl-L-cysteinyl-[prolipoprotein] + sn-glycerol 1-phosphate + H(+) [RHEA:56712]
